Organism: Gambusia affinis. Proteins placed by automatic annotation (unreviewed entries).

Sub-pathway: (S)-dihydroorotate from bicarbonate
Step 2 of 3: aspartate carbamoyltransferase (EC 2.1.3.2); carbamoyl-phosphate synthase (glutamine-hydrolyzing) (EC 6.3.5.5); dihydroorotase (EC 3.5.2.3); carbamoyl-phosphate synthase (ammonia) (EC 6.3.4.16); glutaminase (EC 3.5.1.2). Genes: CCH79_00000619 (A0A315VYY5)
  carbamoyl phosphate + L-aspartate = N-carbamoyl-L-aspartate + phosphate + H(+) [RHEA:20013]
  hydrogencarbonate + L-glutamine + 2 ATP + H2O = carbamoyl phosphate + L-glutamate + 2 ADP + phosphate + 2 H(+) [RHEA:18633]
  (S)-dihydroorotate + H2O = N-carbamoyl-L-aspartate + H(+) [RHEA:24296]
  hydrogencarbonate + NH4(+) + 2 ATP = carbamoyl phosphate + 2 ADP + phosphate + 2 H(+) [RHEA:18029]
  L-glutamine + H2O = L-glutamate + NH4(+) [RHEA:15889]

Sub-pathway: orotate from (S)-dihydroorotate (quinone route)
Step 1 of 1: dihydroorotate dehydrogenase (quinone) (EC 1.3.5.2). Genes: CCH79_00005042 (A0A315V6V3)
  (S)-dihydroorotate + a quinone = orotate + a quinol [RHEA:30187]

Sub-pathway: UMP from orotate
Step 2 of 2: orotidine-5'-phosphate decarboxylase (EC 4.1.1.23); orotate phosphoribosyltransferase (EC 2.4.2.10). Genes: CCH79_00002966 (A0A315W613)
  orotidine 5'-phosphate + H(+) = UMP + CO2 [RHEA:11596]
  orotidine 5'-phosphate + diphosphate = orotate + 5-phospho-alpha-D-ribose 1-diphosphate [RHEA:10380]

Pathway: UMP biosynthesis via de novo pathway (pyrimidine metabolism) in Gambusia affinis.
